Fatty acid activation in Acinetobacter rudis DSM 24031
Subsystem of EMBL GEMs Acinetobacter rudis DSM 24031, a genome-scale metabolic model of Acinetobacter rudis DSM 24031. It holds 3 reactions and 1 gene.
The model file names no subsystems; reactions are grouped by the subsystem or pathway that their identifiers have in BiGG, VMH, KEGG or MetaCyc, so a group may be only a fragment of its pathway.

1. Fatty acid  CoA ligase  hexadecanoate (FACOAL160), EC 6.2.1.3
   ATP + Coenzyme A + Hexadecanoate (n-C16:0) → AMP + Palmitoyl-CoA (n-C16:0CoA) + Diphosphate  (cytosol)
   Genes: WP_016656461.1

2. Fatty acid  CoA ligase  hexadecenoate (FACOAL161)
   ATP + Coenzyme A + Hexadecenoate (n-C16:1) → AMP + Hexadecenoyl-CoA (n-C16:1CoA) + Diphosphate  (cytosol)
   Genes: WP_016656461.1

3. Fatty acid  CoA ligase  octadecenoate (FACOAL181)
   ATP + Coenzyme A + Octadecenoate (n-C18:1) → AMP + Octadecenoyl-CoA (n-C18:1CoA) + Diphosphate  (cytosol)
   Genes: WP_016656461.1